S-adenosylmethioninamine biosynthesis in Leptonychotes weddellii

Class: Amine and polyamine biosynthesis. Proteins placed by automatic annotation (unreviewed entries).

Sub-pathway: S-adenosylmethioninamine from S-adenosyl-L-methionine
Step 1 of 1: adenosylmethionine decarboxylase (EC 4.1.1.50). Genes: LOC102743547 (A0A2U3XBJ0), AMD1 (A0A2U3XVV8)
  S-adenosyl-L-methionine + H(+) = S-adenosyl 3-(methylsulfanyl)propylamine + CO2 [RHEA:15981]
